A KEGG organism pathway
Organism: Pistricoccus aurantiacus (Prokaryotes > Bacteria > other Gammaproteobacteria > Pistricoccus)
Genes are placed on KEGG's reference pathway by orthology. The organism may not use every step.

Reaction sequence 1 (genes listed for only part of it):
Step 1: L-Aspartate => 4-Phospho-L-aspartate. ATP + L-Aspartate <=> ADP + 4-Phospho-L-aspartate (R00480, EC 2.7.2.4). Catalysed by aspartate kinase: FGL86_01900.
Step 2: 4-Phospho-L-aspartate => L-Aspartate 4-semialdehyde. L-Aspartate 4-semialdehyde + Orthophosphate + NADP+ <=> 4-Phospho-L-aspartate + NADPH + H+ (R02291, EC 1.2.1.11). Catalysed by aspartate-semialdehyde dehydrogenase: asd (FGL86_15595).
Step 3: L-Aspartate 4-semialdehyde <=> L-Homoserine. L-Homoserine + NAD+ <=> L-Aspartate 4-semialdehyde + NADH + H+ (R01773, EC 1.1.1.3). Catalysed by homoserine dehydrogenase: FGL86_07745. Alternatively: L-Homoserine + NADP+ <=> L-Aspartate 4-semialdehyde + NADPH + H+ (R01775, EC 1.1.1.3). Catalysed by homoserine dehydrogenase: FGL86_07745.
Step 4: L-Homoserine <=> O-Succinyl-L-homoserine. Succinyl-CoA + L-Homoserine <=> CoA + O-Succinyl-L-homoserine (R01777, EC 2.3.1.46). Catalysed by homoserine O-acetyltransferase/O-succinyltransferase: FGL86_01365, FGL86_05480.
Step 5: O-Succinyl-L-homoserine => L-Cystathionine. O-Succinyl-L-homoserine + L-Cysteine <=> L-Cystathionine + Succinate (R03260, EC 2.5.1.48). Catalysed by cystathionine gamma-synthase: FGL86_03060.
Step 6: From the product of step 3: L-Homoserine => O-Phospho-L-homoserine. Reaction R01771. No gene is listed for this step.
Step 7: O-Phospho-L-homoserine => L-Cystathionine. Reaction R13363. No gene is listed for this step.
Step 8: L-Cystathionine => L-Homocysteine. L-Cystathionine + H2O <=> L-Homocysteine + Ammonia + Pyruvate (R01286, EC 4.4.1.13). Catalysed by cysteine-S-conjugate beta-lyase: FGL86_07115.
Step 9: L-Homocysteine => L-Methionine. 5-Methyltetrahydrofolate + L-Homocysteine <=> Tetrahydrofolate + L-Methionine (R00946, EC 2.1.1.13). Catalysed by 5-methyltetrahydrofolate--homocysteine methyltransferase: metH (FGL86_13495). Alternatively: 5-Methyltetrahydropteroyltri-L-glutamate + L-Homocysteine <=> Tetrahydropteroyltri-L-glutamate + L-Methionine (R04405, EC 2.1.1.14). Catalysed by 5-methyltetrahydropteroyltriglutamate--homocysteine methyltransferase: metE (FGL86_01320).

Reaction sequence 2:
Step 1: L-Serine <=> O-Acetyl-L-serine. L-Serine + Acetyl-CoA <=> O-Acetyl-L-serine + CoA (R00586, EC 2.3.1.30). Catalysed by serine O-acetyltransferase: cysE (FGL86_01040).
Step 2: O-Acetyl-L-serine + Hydrogen sulfide => L-Cysteine. O-Acetyl-L-serine + Hydrogen sulfide <=> L-Cysteine + Acetate (R00897, EC 2.5.1.47). Catalysed by cysteine synthase: cysK (FGL86_00805).

Reaction sequence 3 (genes listed for only part of it):
Step 1: L-Methionine => S-Adenosyl-L-methionine. Orthophosphate + Diphosphate + S-Adenosyl-L-methionine <=> ATP + L-Methionine + H2O (R00177, EC 2.5.1.6). Catalysed by S-adenosylmethionine synthetase: FGL86_02695.
Step 2: S-Adenosyl-L-methionine => S-Adenosylmethioninamine. S-Adenosyl-L-methionine + H+ <=> S-Adenosylmethioninamine + CO2 (R00178, EC 4.1.1.50). Catalysed by S-adenosylmethionine decarboxylase: speD (FGL86_08375).
Step 3: S-Adenosylmethioninamine => 5'-Methylthioadenosine. S-Adenosylmethioninamine + Putrescine <=> 5'-Methylthioadenosine + Spermidine (R01920, EC 2.5.1.16). Catalysed by spermidine synthase: speE (FGL86_04740).
Step 4: 5'-Methylthioadenosine => 5-Methylthio-D-ribose. Reaction R01401. No gene is listed for this step.
Step 5: 5-Methylthio-D-ribose => S-Methyl-5-thio-D-ribose 1-phosphate. Reaction R04143. No gene is listed for this step.
- Alternative to steps 4-5: 5'-Methylthioadenosine => S-Methyl-5-thio-D-ribose 1-phosphate. 5'-Methylthioadenosine + Orthophosphate <=> Adenine + S-Methyl-5-thio-D-ribose 1-phosphate (R01402, EC 2.4.2.28). Catalysed by purine-nucleoside/S-methyl-5'-thioadenosine phosphorylase / adenosine deaminase: pgeF (FGL86_06985).
Step 6: S-Methyl-5-thio-D-ribose 1-phosphate <=> S-Methyl-5-thio-D-ribulose 1-phosphate (R04420, EC 5.3.1.23). Catalysed by methylthioribose-1-phosphate isomerase: mtnA (FGL86_13320).
Step 7: S-Methyl-5-thio-D-ribulose 1-phosphate => 2,3-Diketo-5-methylthiopentyl-1-phosphate. S-Methyl-5-thio-D-ribulose 1-phosphate <=> 2,3-Diketo-5-methylthiopentyl-1-phosphate + H2O (R07392, EC 4.2.1.109). Catalysed by methylthioribulose-1-phosphate dehydratase: FGL86_08005.
Step 8: 2,3-Diketo-5-methylthiopentyl-1-phosphate => 2-Hydroxy-3-keto-5-methylthiopentenyl-1-phosphate. Reaction R07393. No gene is listed for this step.
Step 9: 2-Hydroxy-3-keto-5-methylthiopentenyl-1-phosphate => 1,2-Dihydroxy-5-(methylthio)pent-1-en-3-one. Reaction R07394. No gene is listed for this step.
- Alternative to steps 8-9: 2,3-Diketo-5-methylthiopentyl-1-phosphate => 1,2-Dihydroxy-5-(methylthio)pent-1-en-3-one. 2,3-Diketo-5-methylthiopentyl-1-phosphate + H2O <=> 1,2-Dihydroxy-5-(methylthio)pent-1-en-3-one + Orthophosphate (R07395, EC 3.1.3.77). Catalysed by enolase-phosphatase E1: mtnC (FGL86_08015).
Step 10: 1,2-Dihydroxy-5-(methylthio)pent-1-en-3-one => 4-Methylthio-2-oxobutanoic acid. 1,2-Dihydroxy-5-(methylthio)pent-1-en-3-one + Oxygen <=> 4-Methylthio-2-oxobutanoic acid + Formate (R07364, EC 1.13.11.54). Catalysed by 1,2-dihydroxy-3-keto-5-methylthiopentene dioxygenase: FGL86_08010.
Step 11: 4-Methylthio-2-oxobutanoic acid => L-Methionine. Reaction R07396 or R12507. No gene is listed for this step.

Further reactions:
- S-Adenosyl-L-homocysteine => L-Homocysteine. S-Adenosyl-L-homocysteine + H2O <=> Adenosine + L-Homocysteine (R00192, EC 3.13.2.1). Catalysed by adenosylhomocysteinase: FGL86_02680.
- Methanethiol => L-Methionine. O-Acetyl-L-homoserine + Methanethiol <=> L-Methionine + Acetate (R00651, EC 2.5.1.49). Catalysed by O-acetylhomoserine (thiol)-lyase: FGL86_01380.
- 5'-Methylthioadenosine => 5'-S-Methyl-5'-thioinosine. 5'-Methylthioadenosine + H2O <=> 5'-S-Methyl-5'-thioinosine + Ammonia (R09660, EC 3.5.4.31). Catalysed by 5-methylthioadenosine/S-adenosylhomocysteine deaminase: FGL86_13315.
- 5'-S-Methyl-5'-thioinosine => S-Methyl-5-thio-D-ribose 1-phosphate. 5'-S-Methyl-5'-thioinosine + Orthophosphate <=> Hypoxanthine + S-Methyl-5-thio-D-ribose 1-phosphate (R09668, EC 2.4.2.44). Catalysed by 5'-methylthioinosine phosphorylase: FGL86_12630.
- 1,2-Dihydroxy-5-(methylthio)pent-1-en-3-one => 3-(Methylthio)propanoate. 1,2-Dihydroxy-5-(methylthio)pent-1-en-3-one + Oxygen <=> 3-(Methylthio)propanoate + Formate + CO (R07363, EC 1.13.11.53). Catalysed by 1,2-dihydroxy-3-keto-5-methylthiopentene dioxygenase: FGL86_08010.
- S-Inosyl-L-homocysteine => S-Adenosyl-L-homocysteine. S-Adenosyl-L-homocysteine + H2O <=> S-Inosyl-L-homocysteine + Ammonia (R00193, EC 3.5.4.28). Catalysed by 5-methylthioadenosine/S-adenosylhomocysteine deaminase: FGL86_13315.
- L-Homoserine => O-Acetyl-L-homoserine. Acetyl-CoA + L-Homoserine <=> CoA + O-Acetyl-L-homoserine (R01776, EC 2.3.1.31). Catalysed by homoserine O-acetyltransferase/O-succinyltransferase: FGL86_01365, FGL86_05480.
- O-Acetyl-L-homoserine => L-Homocysteine. O-Acetyl-L-homoserine + Hydrogen sulfide <=> L-Homocysteine + Acetate (R01287, EC 2.5.1.49). Catalysed by O-acetylhomoserine (thiol)-lyase: FGL86_01380.
- O-Acetyl-L-homoserine => L-Homocysteine. O-Acetyl-L-homoserine + Thiosulfate + Thioredoxin + H+ <=> L-Homocysteine + Sulfite + Thioredoxin disulfide + Acetate (R02026). Catalysed by cystathionine gamma-synthase: FGL86_03060; O-acetylhomoserine (thiol)-lyase: FGL86_01380.
- O-Acetyl-L-homoserine => L-Cystathionine. O-Acetyl-L-homoserine + L-Cysteine <=> L-Cystathionine + Acetate (R03217, EC 2.5.1.48). Catalysed by cystathionine gamma-synthase: FGL86_03060.
- O-Succinyl-L-homoserine => 2-Oxobutanoate. O-Succinyl-L-homoserine + H2O <=> 2-Oxobutanoate + Succinate + Ammonia (R00999, EC 2.5.1.48). Catalysed by cystathionine gamma-synthase: FGL86_03060.
- 2-Oxobutanoate <=> (S)-2-Aminobutanoate. (S)-2-Aminobutanoate + 2-Oxoglutarate <=> 2-Oxobutanoate + L-Glutamate (R10991, EC 2.6.1.42). Catalysed by branched-chain amino acid aminotransferase: FGL86_07440.
- (S)-2-Aminobutanoate => gamma-L-Glutamyl-L-2-aminobutyrate. ATP + L-Glutamate + (S)-2-Aminobutanoate <=> ADP + Orthophosphate + gamma-L-Glutamyl-L-2-aminobutyrate (R10993, EC 6.3.2.2). Catalysed by glutamate---cysteine ligase: FGL86_09005.
- O-Succinyl-L-homoserine => L-Homocysteine. O-Succinyl-L-homoserine + Hydrogen sulfide <=> L-Homocysteine + Succinate (R01288, EC 2.5.1.48, 2.5.1.-). Catalysed by cystathionine gamma-synthase: FGL86_03060; O-succinylhomoserine sulfhydrylase: FGL86_15540.
- L-Cysteine <=> Pyruvate. L-Cysteine + H2O <=> Hydrogen sulfide + Pyruvate + Ammonia (R00782, EC 4.4.1.13). Catalysed by cysteine-S-conjugate beta-lyase: FGL86_07115.
- 3-Sulfino-L-alanine => 3-Sulfinylpyruvate. 3-Sulfino-L-alanine + 2-Oxoglutarate <=> 3-Sulfinylpyruvate + L-Glutamate (R02619, EC 2.6.1.1). Catalysed by aspartate aminotransferase: FGL86_15520.
- Mercaptopyruvate => Pyruvate. Mercaptopyruvate + Thioredoxin <=> Hydrogen sulfide + Pyruvate + Thioredoxin disulfide (R03105, EC 2.8.1.2). Catalysed by thiosulfate/3-mercaptopyruvate sulfurtransferase: FGL86_14365, FGL86_16415.
- L-Cysteine <=> Mercaptopyruvate. L-Cysteine + 2-Oxoglutarate <=> Mercaptopyruvate + Glutamate (R00896, EC 2.6.1.1). Catalysed by aspartate aminotransferase: FGL86_15520.
- L-Cysteate <=> 3-Sulfopyruvate. L-Cysteate + 2-Oxoglutarate <=> 3-Sulfopyruvate + L-Glutamate (R02433, EC 2.6.1.1). Catalysed by aspartate aminotransferase: FGL86_15520.
- L-Cysteate => HSO3- + Pyruvate. L-Cysteate + H2O <=> Pyruvate + HSO3- + Ammonia (R07634, EC 4.4.1.25). Catalysed by L-cysteate sulfo-lyase: FGL86_17210.
- L-Cystine => Thiocysteine. L-Cystine + H2O <=> Pyruvate + Ammonia + Thiocysteine (R02408, EC 4.4.1.13). Catalysed by cysteine-S-conjugate beta-lyase: FGL86_07115.
- L-Serine => Dehydroalanine. L-Serine <=> Dehydroalanine + H2O (R00590, EC 4.3.1.17). Catalysed by L-serine dehydratase: FGL86_00410, FGL86_08550.
- O-Phospho-L-serine <=> 3-Phosphonooxypyruvate. O-Phospho-L-serine + 2-Oxoglutarate <=> 3-Phosphonooxypyruvate + L-Glutamate (R04173, EC 2.6.1.52). Catalysed by phosphoserine aminotransferase: serC (FGL86_12000).
- 3-Phosphonooxypyruvate <=> 3-Phospho-D-glycerate. 3-Phospho-D-glycerate + NAD+ <=> 3-Phosphonooxypyruvate + NADH + H+ (R01513, EC 1.1.1.95). Catalysed by D-3-phosphoglycerate dehydrogenase / 2-oxoglutarate reductase: serA (FGL86_04665).
- O-Phospho-L-serine => L-Cysteine. O-Phospho-L-serine + Hydrogen sulfide <=> L-Cysteine + Orthophosphate (R07274, EC 2.5.1.47). Catalysed by cysteine synthase: cysK.
- O-Acetyl-L-serine => S-Sulfo-L-cysteine. O-Acetyl-L-serine + Thiosulfate <=> S-Sulfo-L-cysteine + Acetate (R03132, EC 2.5.1.144). Catalysed by S-sulfo-L-cysteine synthase (O-acetyl-L-serine-dependent): cysM (FGL86_14215).
- L-Methionine S-oxide => L-Methionine. L-Methionine + Thioredoxin disulfide + H2O <=> L-Methionine S-oxide + Thioredoxin (R02025, EC 1.8.4.14). Catalysed by L-methionine (R)-S-oxide reductase: FGL86_12500.
- (2R)-3-Sulfolactate <=> 3-Sulfopyruvate. (2R)-3-Sulfolactate + NAD+ <=> 3-Sulfopyruvate + NADH + H+ (R07136, EC 1.1.1.37). Catalysed by malate dehydrogenase: FGL86_09070.
- D-Cysteate + H2O <=> Pyruvate + HSO3- + Ammonia (R13759). Catalysed by L-cysteate sulfo-lyase: FGL86_17210.

This pathway is Cysteine and methionine metabolism - Pistricoccus aurantiacus.
KEGG pathway paur00270
Class: Metabolism > Amino acid metabolism

Cysteine and methionine are sulfur-containing amino acids. Cysteine is synthesized from serine through different pathways in different organism groups. In bacteria and plants, cysteine is converted from serine (via acetylserine) by transfer of hydrogen sulfide. In animals, methionine-derived homocysteine is used as sulfur source and its condensation product with serine (cystathionine) is converted to cysteine. Cysteine is metabolized to pyruvate in multiple routes. Methionine is an essential amino acid, which animals cannot synthesize. In bacteria and plants, methionine is synthesized from aspartate. S-Adenosylmethionine (SAM), synthesized from methionine and ATP, is a methyl group donor in many important transfer reactions including DNA methylation for regulation of gene expression. SAM may also be used to regenerate methionine in the methionine salvage pathway.

Modules complete in this genome:
- Cysteine biosynthesis, serine => cysteine (M00021)
- Methionine biosynthesis, aspartate => homoserine => methionine (M00017)
